Propanoate degradation in Mobiluncus mulieris ATCC 35239

Class: Organic acid metabolism. Proteins placed by automatic annotation (unreviewed entries).

Member: aconitate hydratase (EC 4.2.1.3). Genes: acnA (HMPREF0580_1580, E0QRR5)
  citrate = D-threo-isocitrate [RHEA:10336]
